Gluconeogenesis in Diaphorobacter ruginosibacter

Class: Carbohydrate biosynthesis. Proteins placed by automatic annotation (unreviewed entries).

Member: phosphoenolpyruvate carboxykinase (GTP) (EC 4.1.1.32). Genes: pckG (H9K76_22990, A0A7G9RNV7)
  oxaloacetate + GTP = phosphoenolpyruvate + GDP + CO2 [RHEA:10388]
Member: pyruvate, water dikinase (EC 2.7.9.2). Genes: H9K76_04825 (A0A7G9RRG2), ppsA (H9K76_06680, A0A7G9RSE3)
  pyruvate + ATP + H2O = phosphoenolpyruvate + AMP + phosphate + 2 H(+) [RHEA:11364]
Member: glucose-6-phosphate isomerase (EC 5.3.1.9). Genes: pgi (H9K76_03620, A0A7G9RQU9)
  alpha-D-glucose 6-phosphate = beta-D-fructose 6-phosphate [RHEA:11816]
Member: triose-phosphate isomerase (EC 5.3.1.1). Genes: tpiA (H9K76_05490, A0A7G9RRS3)
  D-glyceraldehyde 3-phosphate = dihydroxyacetone phosphate [RHEA:18585]
